One subsystem of AGORA2 Longicatena caecimuris DSM 29481, a genome-scale metabolic model of Longicatena caecimuris DSM 29481, version 2.01: 4 reactions and 4 genes.
Reactions are grouped by the subsystem they have in other AGORA2 strains.

1. Adenine Phosphoribosyltransferase, EC 2.4.2.7, 2.4.2.8
   Adenine + 5-Phospho-alpha-D-ribose 1-diphosphate => AMP + Diphosphate  (cytoplasm)
   Genes: Longicatena_caecimuris_DSM_29481__.RAST.CDS.35
   Rhea 16612; KEGG R00190; MetaNetX MNXR95482

2. Guanine Phosphoribosyltransferase, EC 2.4.2.22, 2.4.2.7, 2.4.2.8
   Guanine + 5-Phospho-alpha-D-ribose 1-diphosphate => GMP + Diphosphate  (cytoplasm)
   Genes: Longicatena_caecimuris_DSM_29481__.RAST.CDS.2074
   Rhea 25427; KEGG R01229; MetaNetX MNXR100409

3. Hypoxanthine Phosphoribosyltransferase (Hypoxanthine), EC 2.4.2.8
   Hypoxanthine + 5-Phospho-alpha-D-ribose 1-diphosphate => IMP + Diphosphate  (cytoplasm)
   Genes: Longicatena_caecimuris_DSM_29481__.RAST.CDS.2074
   Rhea 17976; KEGG R01132; MetaNetX MNXR100752

4. uracil phosphoribosyltransferase, EC 2.4.2.9
   5-Phospho-alpha-D-ribose 1-diphosphate + uracil => Diphosphate + UMP  (cytoplasm)
   Genes: Longicatena_caecimuris_DSM_29481__.RAST.CDS.2148 and (Longicatena_caecimuris_DSM_29481__.RAST.CDS.2148 or Longicatena_caecimuris_DSM_29481__.RAST.CDS.2104)
   KEGG R00966; MetaNetX MNXR105142

Subsystem: Nucleotide salvage pathway